A KEGG organism pathway
Organism: Priestia megaterium QM B1551 (Prokaryotes > Bacteria > Bacilli > Priestia)
Genes are placed on KEGG's reference pathway by orthology. The organism may not use every step.

Genes
  mfd (BMQ_0074): transcription-repair coupling factor [K03723; EC 5.6.2.4]
  uvrA (BMQ_5080): excinuclease ABC, [K03701]
  uvrB (BMQ_5081): excinuclease ABC, [K03702]
  uvrC (BMQ_4728): excinuclease ABC, [K03703]

This pathway is Nucleotide excision repair - Priestia megaterium QM B1551.
KEGG pathway bmq03420
Class: Genetic Information Processing > Replication and repair

Nucleotide excision repair (NER) is a mechanism to recognize and repair bulky DNA damage caused by compounds, environmental carcinogens, and exposure to UV-light. In humans hereditary defects in the NER pathway are linked to at least three diseases: xeroderma pigmentosum (XP), Cockayne syndrome (CS), and trichothiodystrophy (TTD). The repair of damaged DNA involves at least 30 polypeptides within two different sub-pathways of NER known as transcription-coupled repair (TCR-NER) and global genome repair (GGR-NER). TCR refers to the expedited repair of lesions located in the actively transcribed strand of genes by RNA polymerase II (RNAP II). In GGR-NER the first step of damage recognition involves XPC-hHR23B complex together with XPE complex (in prokaryotes, uvrAB complex). The following steps of GGR-NER and TCR-NER are similar.
